# RNA biosynthesis > DNA-dependent RNA polymerase (Pol) complexes > Pol I-V shared regulatory components > subunit 3

Organism: Chara braunii
Source: MapMan bin assignment (PLAZA 5.0)

Genes assigned to this bin (1):
- CBR_g49328

Identifier: 15.1.6.1
Parent bin: RNA biosynthesis > DNA-dependent RNA polymerase (Pol) complexes > Pol I-V shared regulatory components
